# Solute transport > carrier-mediated transport > CDF superfamily > CDF family

Organism: Brachypodium distachyon
Source: MapMan bin assignment (PLAZA 5.0)

Solute transport > carrier-mediated transport > CDF superfamily > CDF family > iron/zinc cation transporter (Fe/Zn-CDF) (1):
LOC100839631

Solute transport > carrier-mediated transport > CDF superfamily > CDF family > manganese cation transporter (Mn-CDF) (6):
- LOC100835712 (metal tolerance protein 5)
- LOC100835572 (metal tolerance protein 4)
- LOC100828577 (metal tolerance protein 7)
- LOC100836125 (metal tolerance protein 5)
- LOC112268652 (probable UDP-arabinose 4-epimerase 1)
- LOC100822548 (metal tolerance protein 3)

Solute transport > carrier-mediated transport > CDF superfamily > CDF family > zinc cation transporter (Zn-CDF) (4):
- LOC100826248 (uncharacterized LOC100826248)
- LOC100835022 (metal tolerance protein C2)
- LOC100843722 (metal tolerance protein 1)
- LOC100837990 (metal tolerance protein 1)

Solute transport > carrier-mediated transport > CDF superfamily > CDF family > metal cation transporter (1):
- LOC100844040 (metal tolerance protein C4)

Identifier: 24.2.9.2
Parent bin: Solute transport > carrier-mediated transport > CDF superfamily
Child terms with annotated genes: Solute transport > carrier-mediated transport > CDF superfamily > CDF family > iron/zinc cation transporter (Fe/Zn-CDF) (1); Solute transport > carrier-mediated transport > CDF superfamily > CDF family > manganese cation transporter (Mn-CDF) (6); Solute transport > carrier-mediated transport > CDF superfamily > CDF family > zinc cation transporter (Zn-CDF) (4); Solute transport > carrier-mediated transport > CDF superfamily > CDF family > metal cation transporter (1)
